A KEGG organism pathway
Organism: Thermomonas sp. HDW16 (Prokaryotes > Bacteria > other Gammaproteobacteria > Thermomonas)
Derived from the reference map by orthology, which does not show that the pathway is active here.

## Reaction sequence 1
1) Oxaloacetate + Propanoyl-CoA <=> 2-Methylcitrate. 2-Methylcitrate + CoA <=> Propanoyl-CoA + Oxaloacetate + H2O (R00931, EC 2.3.3.5). Catalysed by 2-methylcitrate synthase: prpC (G7079_11080).
2) 2-Methylcitrate => 2-Methyl-trans-aconitate. 2-Methylcitrate <=> 2-Methyl-trans-aconitate + H2O (R11263, EC 4.2.1.117). Catalysed by 2-methylcitrate dehydratase (2-methyl-trans-aconitate forming): acnD (G7079_13085).
3) 2-Methyl-trans-aconitate <=> (Z)-But-2-ene-1,2,3-tricarboxylate (R11264, EC 5.3.3.-). Catalysed by 2-methylaconitate isomerase: prpF (G7079_13090).
4) (Z)-But-2-ene-1,2,3-tricarboxylate <=> (2S,3R)-3-Hydroxybutane-1,2,3-tricarboxylate. (2S,3R)-3-Hydroxybutane-1,2,3-tricarboxylate <=> (Z)-But-2-ene-1,2,3-tricarboxylate + H2O (R04425, EC 4.2.1.99). Catalysed by aconitate hydratase 2 / 2-methylisocitrate dehydratase: G7079_07790.
5) (2S,3R)-3-Hydroxybutane-1,2,3-tricarboxylate <=> Succinate. (2S,3R)-3-Hydroxybutane-1,2,3-tricarboxylate <=> Pyruvate + Succinate (R00409, EC 4.1.3.30). Catalysed by methylisocitrate lyase: prpB (G7079_11085).
6) Succinate => Fumarate. Quinone + Succinate <=> Hydroquinone + Fumarate (R02164, EC 1.3.5.1). Catalysed by succinate dehydrogenase flavoprotein subunit: G7079_06900; succinate dehydrogenase iron-sulfur subunit: G7079_06905; succinate dehydrogenase cytochrome b subunit: sdhC (G7079_06890); succinate dehydrogenase membrane anchor subunit: sdhD (G7079_06895).
7) Fumarate => (S)-Malate. (S)-Malate <=> Fumarate + H2O (R01082, EC 4.2.1.2). Catalysed by fumarate hydratase, class I: G7079_06810; fumarate hydratase, class II: G7079_08175.
8) (S)-Malate => Oxaloacetate. (S)-Malate + NAD+ <=> Oxaloacetate + NADH + H+ (R00342, EC 1.1.1.37). Catalysed by malate dehydrogenase: G7079_11105.

## Further reactions
  Propenoyl-CoA <=> 3-Hydroxypropionyl-CoA. 3-Hydroxypropionyl-CoA <=> Propenoyl-CoA + H2O (R03045, EC 4.2.1.17). Catalysed by 3-hydroxyacyl-CoA dehydrogenase / enoyl-CoA hydratase / 3-hydroxybutyryl-CoA epimerase: G7079_09705.
  Propanoyl-CoA <=> Propionyladenylate. Propionyladenylate + CoA <=> AMP + Propanoyl-CoA (R00926, EC 6.2.1.1). Catalysed by acetyl-CoA synthetase: acs (G7079_01635).
  Propionyladenylate <=> Propanoate. ATP + Propanoate <=> Diphosphate + Propionyladenylate (R01354, EC 6.2.1.1). Catalysed by acetyl-CoA synthetase: acs.
  Thiamin diphosphate + 2-Oxobutanoate => 2-(alpha-Hydroxypropyl)thiamine diphosphate. 2-Oxobutanoate + Thiamin diphosphate <=> 2-(alpha-Hydroxypropyl)thiamine diphosphate + CO2 (R10996, EC 1.2.4.4). Catalysed by 2-oxoisovalerate dehydrogenase E1 component subunit alpha: pdhA (G7079_12940); 2-oxoisovalerate dehydrogenase E1 component subunit beta: G7079_12945; 2-oxoisovalerate dehydrogenase E1 component: G7079_06870.
  2-(alpha-Hydroxypropyl)thiamine diphosphate + Enzyme N6-(lipoyl)lysine <=> Enzyme N6-(S-propyldihydrolipoyl)lysine + Thiamin diphosphate (R10997, EC 1.2.4.4). Catalysed by 2-oxoisovalerate dehydrogenase E1 component subunit alpha: pdhA; 2-oxoisovalerate dehydrogenase E1 component subunit beta: G7079_12945; 2-oxoisovalerate dehydrogenase E1 component: G7079_06870.
  Enzyme N6-(S-propyldihydrolipoyl)lysine => Enzyme N6-(dihydrolipoyl)lysine + Propanoyl-CoA. Propanoyl-CoA + Enzyme N6-(dihydrolipoyl)lysine <=> CoA + Enzyme N6-(S-propyldihydrolipoyl)lysine (R10998, EC 2.3.1.168). Catalysed by 2-oxoisovalerate dehydrogenase E2 component (dihydrolipoyl transacylase): G7079_12950.
  Enzyme N6-(dihydrolipoyl)lysine => Enzyme N6-(lipoyl)lysine. Enzyme N6-(dihydrolipoyl)lysine + NAD+ <=> Enzyme N6-(lipoyl)lysine + NADH + H+ (R07618, EC 1.8.1.4). Catalysed by dihydrolipoyl dehydrogenase: lpdA (G7079_08210), G7079_11100, lpdA (G7079_02755).
  Propenoyl-CoA => Propanoyl-CoA. Propanoyl-CoA + NADP+ <=> Propenoyl-CoA + NADPH + H+ (R00919, EC 1.3.1.-). Catalysed by acrylyl-CoA reductase (NADPH): G7079_08225.
  Acetyl-CoA => Malonyl-CoA. ATP + Acetyl-CoA + HCO3- <=> ADP + Orthophosphate + Malonyl-CoA (R00742, EC 6.4.1.2). Catalysed by acetyl-CoA carboxylase, biotin carboxylase subunit: accC (G7079_03195); acetyl-CoA carboxylase carboxyl transferase subunit alpha: G7079_05620; acetyl-CoA carboxylase carboxyl transferase subunit beta: G7079_06670; acetyl-CoA carboxylase biotin carboxyl carrier protein: G7079_03200.
  Succinate <=> Succinyl-CoA. ATP + Succinate + CoA <=> ADP + Orthophosphate + Succinyl-CoA (R00405, EC 6.2.1.5). Catalysed by succinyl-CoA synthetase alpha subunit: sucD (G7079_12075); succinyl-CoA synthetase beta subunit: sucC (G7079_12080).

This pathway is Propanoate metabolism - Thermomonas sp. HDW16.
KEGG pathway theh00640
Class: Metabolism > Carbohydrate metabolism

## Modules complete in this genome
  Methylcitrate cycle (M00982)
